Organism: Ceratophyllum demersum
Source: MapMan bin assignment (PLAZA 5.0)

Genes assigned to this bin (4):
CDE02G3392, CDE04G2169, CDE05G0614, CDE07G1427

MapMan bin: Polyamine metabolism > spermidine biosynthesis > S-adenosyl methionine decarboxylase
Identifier: 8.2.1
Parent bin: Polyamine metabolism > spermidine biosynthesis
